A KEGG organism pathway
Organism: Paraclostridium bifermentans (Prokaryotes > Bacteria > Clostridia > Paraclostridium)
The steps and any description are KEGG's general ones. This genome's genes are matched to them by orthology.
Only part of this genome's gene assignments is listed here.

## Reactions
D-Fructose 6-phosphate <=> D-Mannose 6-phosphate. D-Mannose 6-phosphate <=> D-Fructose 6-phosphate (R00772, EC 5.3.1.8). Catalysed by mannose-6-phosphate isomerase: manA (KXZ80_13410).
D-Fructose 6-phosphate => D-Fructose 1,6-bisphosphate. ATP + D-Fructose 6-phosphate <=> ADP + D-Fructose 1,6-bisphosphate (R00756, EC 2.7.1.11). Catalysed by 6-phosphofructokinase 1: pfkA (KXZ80_01440).
D-Fructose 1,6-bisphosphate => D-Fructose 6-phosphate. D-Fructose 1,6-bisphosphate + H2O <=> D-Fructose 6-phosphate + Orthophosphate (R00762, EC 3.1.3.11). Catalysed by fructose-1,6-bisphosphatase II: glpX (KXZ80_01125); fructose-1,6-bisphosphatase III: KXZ80_06250.
D-Fructose 1,6-bisphosphate <=> D-Glyceraldehyde 3-phosphate. D-Fructose 1,6-bisphosphate <=> Glycerone phosphate + D-Glyceraldehyde 3-phosphate (R01068, EC 4.1.2.13). Catalysed by fructose-bisphosphate aldolase, class II: fba (KXZ80_14205).
D-Glyceraldehyde 3-phosphate <=> Glycerone phosphate (R01015, EC 5.3.1.1). Catalysed by triosephosphate isomerase (TIM): tpiA (KXZ80_01855).
D-Fructose 1-phosphate <=> Glycerone phosphate + D-Glyceraldehyde (R02568, EC 4.1.2.13). Catalysed by fructose-bisphosphate aldolase, class II: fba.
D-Glyceraldehyde => D-Glyceraldehyde 3-phosphate. ATP + D-Glyceraldehyde <=> ADP + D-Glyceraldehyde 3-phosphate (R01059, EC 2.7.1.28). Catalysed by triose/dihydroxyacetone kinase / FAD-AMP lyase (cyclizing): dhaK (KXZ80_02440).
D-Fructose 1-phosphate => D-Fructose 1,6-bisphosphate. ATP + D-Fructose 1-phosphate <=> ADP + D-Fructose 1,6-bisphosphate (R13203, EC 2.7.1.56). Catalysed by 1-phosphofructokinase: pfkB (KXZ80_05510).
D-Fructose => D-Fructose 1-phosphate. Protein N(pi)-phospho-L-histidine + D-Fructose <=> Protein histidine + D-Fructose 1-phosphate (R03232, EC 2.7.1.202). Catalysed by fructose PTS system EIIBC or EIIC component: KXZ80_02200, KXZ80_05515.
D-Allose 6-phosphate <=> D-Allulose 6-phosphate (R09030, EC 5.3.1.6). Catalysed by ribose 5-phosphate isomerase B: rpiB (KXZ80_01170).

Name of this pathway: Fructose and mannose metabolism - Paraclostridium bifermentans
KEGG pathway pbif00051
Class: Metabolism > Carbohydrate metabolism
